Ubiquitin mediated proteolysis - Colius striatus (speckled mousebird)
KEGG pathway csti04120
Organism: Colius striatus (speckled mousebird) (Eukaryotes > Animals > Birds > other Telluraves)
Projected from a reference pathway through KEGG orthologs, so not all of it need apply to this organism.
Class: Genetic Information Processing > Folding, sorting and degradation

Protein ubiquitination plays an important role in eukaryotic cellular processes. It mainly functions as a signal for 26S proteasome dependent protein degradation. The addition of ubiquitin to proteins being degraded is performed by a reaction cascade consisting of three enzymes, named E1 (ubiquitin activating enzyme), E2 (ubiquitin conjugating enzyme), and E3 (ubiquitin ligase). Each E3 has specificity to its substrate, or proteins to be targeted by ubiquitination. Many E3s are discovered in eukaryotes and they are classified into four types: HECT type, U-box type, single RING-finger type, and multi-subunit RING-finger type. Multi-subunit RING-finger E3s are exemplified by cullin-Rbx E3s and APC/C. They consist of a RING-finger-containing subunit (RBX1 or RBX2) that functions to bind E2s, a scaffold-like cullin molecule, adaptor proteins, and a target recognizing subunit that binds substrates.

## Genes
UBC (104552667): polyubiquitin-B isoform X1 [K08770]
UBB (104552760): polyubiquitin-B isoform X1 [K08770]
RPS27A (104550738): ubiquitin-40S ribosomal protein S27a [K02977]
UBA2 (104550270): SUMO-activating enzyme subunit 2 [K10685; EC 6.2.1.45]
UBA3 (104558124): NEDD8-activating enzyme E1 catalytic subunit [K10686; EC 6.2.1.64]
UBA6 (104560434): ubiquitin-like modifier-activating enzyme 6 [K10699; EC 6.2.1.45]
UBE2A (104551570): ubiquitin-conjugating enzyme E2 A [K10573; EC 2.3.2.23]
UBE2B (104551904): ubiquitin-conjugating enzyme E2 B [K10574; EC 2.3.2.23]
UBE2C (104556609): ubiquitin-conjugating enzyme E2 C [K06688; EC 2.3.2.23]
UBE2D3 (104551439): ubiquitin-conjugating enzyme E2 D3 isoform X1 [K06689; EC 2.3.2.23]
UBE2D1 (104552118): ubiquitin-conjugating enzyme E2 D1 [K06689; EC 2.3.2.23]
UBE2D2 (104556993): ubiquitin-conjugating enzyme E2 D2 [K06689; EC 2.3.2.23]
104557349: ubiquitin-conjugating enzyme E2 E1 [K20217; EC 2.3.2.23]
UBE2E3 (104559415): ubiquitin-conjugating enzyme E2 E3 [K20217; EC 2.3.2.23]
UBE2F (104555416): NEDD8-conjugating enzyme UBE2F [K10687; EC 2.3.2.34]
UBE2G1 (104551993): ubiquitin-conjugating enzyme E2 G1 [K10575; EC 2.3.2.23]
UBE2G2 (104554709): ubiquitin-conjugating enzyme E2 G2 [K04555; EC 2.3.2.23]
UBE2I (104551377): SUMO-conjugating enzyme UBC9 [K10577]
UBE2J1 (104551216): ubiquitin-conjugating enzyme E2 J1 [K10578; EC 2.3.2.23]
UBE2J2 (104549479): ubiquitin-conjugating enzyme E2 J2 [K04554; EC 2.3.2.23]
UBE2K (104563538): ubiquitin-conjugating enzyme E2 K [K04649; EC 2.3.2.23]
UBE2L3 (104552076): ubiquitin-conjugating enzyme E2 L3 [K04552; EC 2.3.2.23]
UBE2N (104558863): ubiquitin-conjugating enzyme E2 N [K10580; EC 2.3.2.23]
UBE2O (104549639): E2/E3 hybrid ubiquitin-protein ligase UBE2O [K10581; EC 2.3.2.24]
UBE2Q2 (104551454): ubiquitin-conjugating enzyme E2 Q2 [K10582; EC 2.3.2.23]
UBE2QL1 (104557705): LOW QUALITY PROTEIN: ubiquitin-conjugating enzyme E2Q-like protein 1 [K10582; EC 2.3.2.23]
CDC34 (104559051): ubiquitin-conjugating enzyme E2 R1 [K02207; EC 2.3.2.23]
UBE2W (104551952): ubiquitin-conjugating enzyme E2 W [K10688; EC 2.3.2.23, 2.3.2.25]
UBE2Z (104563368): ubiquitin-conjugating enzyme E2 Z [K10585; EC 2.3.2.23]
BIRC6 (104549355): LOW QUALITY PROTEIN: baculoviral IAP repeat-containing protein 6 [K10586; EC 2.3.2.23]
UBE3A (104558780): ubiquitin-protein ligase E3A [K10587; EC 2.3.2.26]
UBE3B (104549855): ubiquitin-protein ligase E3B [K10588; EC 2.3.2.26]
UBE3C (104563170): ubiquitin-protein ligase E3C [K10589; EC 2.3.2.26]
SMURF1 (104561331): E3 ubiquitin-protein ligase SMURF1 [K04678; EC 2.3.2.26]
SMURF2 (104562819): E3 ubiquitin-protein ligase SMURF2 [K04678; EC 2.3.2.26]
ITCH (104550361): E3 ubiquitin-protein ligase Itchy homolog isoform X1 [K05632; EC 2.3.2.26]
WWP1 (104555534): NEDD4-like E3 ubiquitin-protein ligase WWP1 [K05633; EC 2.3.2.26]
TRIP12 (104562678): E3 ubiquitin-protein ligase TRIP12 isoform X1 [K10590; EC 2.3.2.26]
NEDD4 (104557697): E3 ubiquitin-protein ligase NEDD4 [K10591; EC 2.3.2.26]
NEDD4L (104560225): E3 ubiquitin-protein ligase NEDD4-like [K13305; EC 2.3.2.26]
UBR5 (104557410): E3 ubiquitin-protein ligase UBR5 [K10593; EC 2.3.2.26]
HERC1 (104562203): LOW QUALITY PROTEIN: probable E3 ubiquitin-protein ligase HERC1 [K10594; EC 2.3.2.26]
HERC2 (104563589): E3 ubiquitin-protein ligase HERC2 [K10595; EC 2.3.2.26]
104553554: probable E3 ubiquitin-protein ligase HERC3 [K10614; EC 2.3.2.26]
HERC4 (104559913): probable E3 ubiquitin-protein ligase HERC4 isoform X1 [K10615; EC 2.3.2.26]
UBE4A (104552771): ubiquitin conjugation factor E4 A [K10596; EC 2.3.2.27]
UBE4B (104555956): ubiquitin conjugation factor E4 B isoform X1 [K10597; EC 2.3.2.27]
PPIL2 (104558413): peptidyl-prolyl cis-trans isomerase-like 2 [K10598; EC 5.2.1.8]
PRPF19 (104561811): pre-mRNA-processing factor 19 [K10599; EC 2.3.2.27]
UBOX5 (104556969): RING finger protein 37 [K10600; EC 2.3.2.27]
MDM2 (104558169): E3 ubiquitin-protein ligase Mdm2 isoform X1 [K06643; EC 2.3.2.27]
CBL (104560243): E3 ubiquitin-protein ligase CBL [K04707; EC 2.3.2.27]
CBLB (104549328): E3 ubiquitin-protein ligase CBL-B [K22517; EC 2.3.2.27]
SIAH1 (104561799): E3 ubiquitin-protein ligase SIAH1 [K04506; EC 2.3.2.27]
TRAF6 (104556332): TNF receptor-associated factor 6 [K03175; EC 2.3.2.27]
MAP3K1 (104555906): mitogen-activated protein kinase kinase kinase 1 [K04416; EC 2.7.11.25]
RCHY1 (104550052): RING finger and CHY zinc finger domain-containing protein 1 [K10144; EC 2.3.2.27]
BIRC2 (104549733): inhibitor of apoptosis protein [K16060]
XIAP (104553172): LOW QUALITY PROTEIN: E3 ubiquitin-protein ligase XIAP-like [K04725; EC 2.3.2.27]
BIRC7 (104551590): baculoviral IAP repeat-containing protein 7 [K16061]
PIAS1 (104557182): E3 SUMO-protein ligase PIAS1 isoform X1 [K04706; EC 2.3.2.-]
PIAS2 (104549617): E3 SUMO-protein ligase PIAS2 [K16063; EC 2.3.2.-]
PIAS4 (104562261): E3 SUMO-protein ligase PIAS4 [K16065; EC 2.3.2.27]
NHLRC1 (104563092): LOW QUALITY PROTEIN: E3 ubiquitin-protein ligase NHLRC1 [K10602; EC 2.3.2.27]
MGRN1 (104556696): E3 ubiquitin-protein ligase MGRN1 [K10604; EC 2.3.2.27]
BRCA1 (104555031): LOW QUALITY PROTEIN: breast cancer type 1 susceptibility protein [K10605; EC 2.3.2.27]
FANCL (104562140): E3 ubiquitin-protein ligase FANCL [K10606; EC 2.3.2.27]
MID1 (104561358): E3 ubiquitin-protein ligase Midline-1 [K08285; EC 2.3.2.27]
TRIM32 (104561592): LOW QUALITY PROTEIN: E3 ubiquitin-protein ligase TRIM32 [K10607; EC 2.3.2.27]
TRIM37 (104558297): E3 ubiquitin-protein ligase TRIM37 isoform X1 [K10608; EC 2.3.2.27]
RBX1 (104549877): E3 ubiquitin-protein ligase RBX1 [K03868; EC 2.3.2.32]
CUL1 (104562484): cullin-1 [K03347]
SKP1 (104551623): S-phase kinase-associated protein 1 [K03094]
BTRC (104549981): F-box/WD repeat-containing protein 1A [K03362]
FBXW11 (104550695): F-box/WD repeat-containing protein 11 [K03362]
FBXW7 (104556795): F-box/WD repeat-containing protein 7 [K10260]
FBXO2 (104549577): F-box only protein 2 [K10099]
FBXO4 (104555402): LOW QUALITY PROTEIN: F-box only protein 4 [K10291]
CUL2 (104557655): cullin-2 [K03870]
ELOC (104552426): transcription elongation factor B polypeptide 1 isoform X1 [K03872]
VHL (104555691): von Hippel-Lindau disease tumor suppressor-like [K03871]
CUL3 (104559090): cullin-3 [K03869]
KLHL13 (104557553): kelch-like protein 13 isoform X1 [K10447]
104559468: kelch-like protein 13 [K10447]
RHOBTB1 (104555716): rho-related BTB domain-containing protein 1 [K07868]
RHOBTB2 (104558662): rho-related BTB domain-containing protein 2 [K07868]
CUL4A (104549762): LOW QUALITY PROTEIN: cullin-4A-like [K10609]
CUL4B (104562038): cullin-4B [K10609]
DDB1 (104555804): DNA damage-binding protein 1 [K10610]
DDB2 (104555752): DNA damage-binding protein 2 isoform X1 [K10140]
ERCC8 (104556348): DNA excision repair protein ERCC-8 [K10570]
DET1 (104552997): LOW QUALITY PROTEIN: DET1 homolog [K10571]
RNF7 (104562869): RING-box protein 2 [K10611]
CUL5 (104560443): cullin-5 [K10612]
SOCS1 (104559118): suppressor of cytokine signaling 1-like [K04694]
CDC20 (104560174): cell division cycle protein 20 homolog [K03363]
FZR1 (104557332): fizzy-related protein homolog isoform X1 [K03364]
CDC27 (104550162): LOW QUALITY PROTEIN: cell division cycle protein 27 homolog [K03350]
ANAPC4 (104554042): anaphase-promoting complex subunit 4 [K03351]
ANAPC5 (104557315): LOW QUALITY PROTEIN: anaphase-promoting complex subunit 5 [K03352]
CDC16 (104550016): cell division cycle protein 16 homolog [K03353]
ANAPC7 (104554947): anaphase-promoting complex subunit 7 [K03354]
CDC23 (104549542): cell division cycle protein 23 homolog [K03355]
ANAPC10 (104549187): anaphase-promoting complex subunit 10 [K03357]
ANAPC13 (104549173): anaphase-promoting complex subunit 13 [K12456]
ANAPC16 (104562218): LOW QUALITY PROTEIN: anaphase-promoting complex subunit 16 [K25229]
